Organism: Microbacterium radiodurans. Proteins placed by automatic annotation (unreviewed entries).

Sub-pathway: D-fructose 6-phosphate from N-acetylneuraminate
Step 5 of 5: glucosamine-6-phosphate deaminase (EC 3.5.99.6). Genes: nagB (F6B42_02545, A0A5J5ITF1)
  alpha-D-glucosamine 6-phosphate + H2O = beta-D-fructose 6-phosphate + NH4(+) [RHEA:12172]

Pathway: N-acetylneuraminate degradation (amino-sugar metabolism) in Microbacterium radiodurans.
